# Nitrogen metabolism - Lysinibacillus sp. B2A1
KEGG pathway lyb00910
Organism: Lysinibacillus sp. B2A1 (Prokaryotes > Bacteria > Bacilli > Lysinibacillus)
Genes are placed on KEGG's reference pathway by orthology. The organism may not use every step.
Class: Metabolism > Energy metabolism

Reactions
* Ammonia => L-Glutamine. ATP + L-Glutamate + Ammonia <=> ADP + Orthophosphate + L-Glutamine (R00253, EC 6.3.1.2). Catalysed by glutamine synthetase: glnA (C3943_06830), glnA (C3943_07290).
* L-Glutamate <=> Ammonia. L-Glutamate + NAD+ + H2O <=> 2-Oxoglutarate + Ammonia + NADH + H+ (R00243, EC 1.4.1.2). Catalysed by glutamate dehydrogenase: C3943_20940.
* L-Glutamate <=> Ammonia. L-Glutamate + NADP+ + H2O <=> 2-Oxoglutarate + Ammonia + NADPH + H+ (R00248, EC 1.4.1.4). Catalysed by glutamate dehydrogenase (NADP+): C3943_09685.
* CO2 => HCO3-. HCO3- + H+ <=> CO2 + H2O (R10092, EC 4.2.1.1). Catalysed by carbonic anhydrase: C3943_23330; carbonic anhydrase: C3943_00260, C3943_20465.
* 2-Nitropropane => Nitrite. Ethylnitronate + Oxygen + Reduced FMN <=> Acetaldehyde + Nitrite + FMN + H2O (R00025, EC 1.13.12.16). Catalysed by nitronate monooxygenase: C3943_13545, C3943_14410.
